Purine nucleoside salvage in Amycolatopsis eburnea

Class: Purine metabolism. Proteins placed by automatic annotation (unreviewed entries).

Member: purine-nucleoside phosphorylase (EC 2.4.2.1). Genes: EIY87_09565 (A0A427TGQ1)
  a purine 2'-deoxy-D-ribonucleoside + phosphate = a purine nucleobase + 2-deoxy-alpha-D-ribose 1-phosphate [RHEA:36431]
